Organism: Mesorhizobium hungaricum. Proteins placed by automatic annotation (unreviewed entries).

Sub-pathway: 3-deoxy-D-manno-octulosonate from D-ribulose 5-phosphate
Step 2 of 3: 3-deoxy-8-phosphooctulonate synthase (EC 2.5.1.55). Genes: kdsA (QV13_13735, A0A1C2DSM5)
  D-arabinose 5-phosphate + phosphoenolpyruvate + H2O = 3-deoxy-alpha-D-manno-2-octulosonate-8-phosphate + phosphate [RHEA:14053]

Pathway: 3-deoxy-D-manno-octulosonate biosynthesis (carbohydrate biosynthesis) in Mesorhizobium hungaricum.
